Organism: Bursaphelenchus okinawaensis. Proteins placed by automatic annotation (unreviewed entries).

Sub-pathway: myo-inositol from D-glucose 6-phosphate
Step 1 of 2: inositol-3-phosphate synthase (EC 5.5.1.4). Genes: BOKJ2_LOCUS4223 (A0A811K8F6)
  D-glucose 6-phosphate = 1D-myo-inositol 3-phosphate [RHEA:10716]
Step 2 of 2: inositol-phosphate phosphatase (EC 3.1.3.25); D-galactose 1-phosphate phosphatase (EC 3.1.3.94). Genes: BOKJ2_LOCUS376 (A0A811JQM7)
  a myo-inositol phosphate + H2O = myo-inositol + phosphate [RHEA:24056]
  alpha-D-galactose 1-phosphate + H2O = D-galactose + phosphate [RHEA:29315]

Pathway: myo-inositol biosynthesis (polyol metabolism) in Bursaphelenchus okinawaensis.
